Dmrtb1
Organism: Mus musculus (translated from human by orthology)
Evidence: text mining, prediction, high-throughput screens or automatic expansion of pathway diagrams; not curated as such by hand
Identifier: A2A9I7
Protein name: Doublesex- and mab-3-related transcription factor B1

Text-mined or predicted regulation:
1. Transcription factors without a cited paper, each regulates transcription of Dmrtb1: Ctcf, Egr1, Foxa1, Foxp1, Gata3, Sox2 [PAZAR, DoRothEA confidence D]; Prdm14 [ReMap, DoRothEA confidence D]